Organism: Brevibacillus parabrevis. Proteins placed by automatic annotation (unreviewed entries).

Member: acyl phosphate:glycerol-3-phosphate acyltransferase (EC 2.3.1.275). Genes: plsY2 (BPA01_22820, A0A4Y3PE37)
  an acyl phosphate + sn-glycerol 3-phosphate = a 1-acyl-sn-glycero-3-phosphate + phosphate [RHEA:34075]
Member: phosphate acyltransferase (EC 2.3.1.274). Genes: plsX (BPA01_05800, A0A4Y3P954)
  a fatty acyl-[ACP] + phosphate = an acyl phosphate + holo-[ACP] [RHEA:42292]

Pathway: phospholipid metabolism (lipid metabolism) in Brevibacillus parabrevis.
